A KEGG organism pathway
Organism: Fervidibacillus halotolerans (Prokaryotes > Bacteria > Bacilli > Fervidibacillus)
Genes are placed on KEGG's reference pathway by orthology. The organism may not use every step.
Only part of this genome's gene assignments is listed here.

[Genes]
rpoB (OE105_12705): DNA-directed RNA polymerase subunit beta [K03043; EC 2.7.7.6]
rpoC (OE105_12710): DNA-directed RNA polymerase subunit beta' [K03046; EC 2.7.7.6]
rpoZ (OE105_06035): DNA-directed RNA polymerase subunit omega [K03060; EC 2.7.7.6]

This pathway is RNA polymerase - Fervidibacillus halotolerans.
KEGG pathway fhl03020
Class: Genetic Information Processing > Transcription
